# Teichoic acid biosynthesis - Echinicola strongylocentroti
KEGG pathway est00552
Organism: Echinicola strongylocentroti (Prokaryotes > Bacteria > Bacteroidota > Echinicola)
Derived from the reference map by orthology, which does not show that the pathway is active here.
Class: Metabolism > Glycan biosynthesis and metabolism

Reactions
- di-trans,poly-cis-Undecaprenyl diphosphate => di-trans,poly-cis-Undecaprenyl phosphate. di-trans,poly-cis-Undecaprenyl diphosphate + H2O <=> di-trans,poly-cis-Undecaprenyl phosphate + Orthophosphate (R05627, EC 3.6.1.27). Catalysed by undecaprenyl-diphosphatase: DN752_01765; undecaprenyl-diphosphatase: DN752_01955.
- UDP-N-acetyl-D-glucosamine + di-trans,poly-cis-Undecaprenyl phosphate => N-Acetyl-alpha-D-glucosaminyl-diphospho-ditrans,octacis-undecaprenol. UDP-N-acetyl-D-glucosamine + di-trans,poly-cis-Undecaprenyl phosphate <=> N-Acetyl-alpha-D-glucosaminyl-diphospho-ditrans,octacis-undecaprenol + UMP (R12859, EC 2.7.8.33). Catalysed by UDP-GlcNAc:undecaprenyl-phosphate/decaprenyl-phosphate GlcNAc-1-phosphate transferase: DN752_06870, DN752_17645, DN752_21945.

Other genes on the map
- DN752_02280: glycosyltransferase
- DN752_20015: glycosyltransferase
